N(7)-methylguanine-tRNA biosynthesis in Celeribacter halophilus

Class: tRNA modification. Proteins placed by automatic annotation (unreviewed entries).

Member: tRNA (guanine(46)-N(7))-methyltransferase (EC 2.1.1.33). Genes: trmB (SAMN04488138_106133, A0A1I3SEM5)
  guanosine(46) in tRNA + S-adenosyl-L-methionine = N(7)-methylguanosine(46) in tRNA + S-adenosyl-L-homocysteine [RHEA:42708]
